Organism: Corynebacterium alimapuense. Proteins placed by automatic annotation (unreviewed entries).

Sub-pathway: 5-phospho-alpha-D-ribose 1-diphosphate from D-ribose 5-phosphate (route I)
Step 1 of 1: ribose-phosphate diphosphokinase (EC 2.7.6.1). Genes: prs (C5L39_08675, A0A3M8K5P7)
  D-ribose 5-phosphate + ATP = 5-phospho-alpha-D-ribose 1-diphosphate + AMP + H(+) [RHEA:15609]

Pathway: 5-phospho-alpha-D-ribose 1-diphosphate biosynthesis (metabolic intermediate biosynthesis) in Corynebacterium alimapuense.
